Csa01g032700 targets
Camelina sativa, PlantRegMap

Method: promoter motif matches that lie in conserved elements or pass the FunTFBS conservation filter

Targets with a functional binding site (FunTFBS) (29):
Csa01g035310 Csa02g058220 Csa02g058230 Csa03g011830 Csa03g011840 Csa03g020520 Csa04g005340 Csa04g005350 Csa04g054590 Csa06g015160 Csa08g022410 Csa10g003460 Csa10g010940 Csa11g011840 Csa11g015400 Csa11g024640 Csa11g024650 Csa11g031100 Csa12g020410 Csa13g052490 Csa14g005100 Csa14g009850 Csa14g009860 Csa14g032510 Csa17g011830
Csa17g011840 Csa17g027240 Csa18g020210 Csa20g020380
